# Protein biosynthesis > cytosolic ribosome > small subunit (SSU) > SSU proteome > RPS6 component

Organism: Chondrus crispus
Source: MapMan bin assignment (Mercator4 X4, Ensembl Plants 39)

Genes assigned to this bin (1):
- CHC_T00001323001 (hypothetical protein)

Identifier: 17.1.2.1.7
Parent bin: Protein biosynthesis > cytosolic ribosome > small subunit (SSU) > SSU proteome
